# Riboflavin metabolism - Candidatus Koribacter versatilis
KEGG pathway aba00740
Organism: Candidatus Koribacter versatilis (Prokaryotes > Bacteria > Acidobacteriota > Korobacter)
Genes are placed on KEGG's reference pathway by orthology. The organism may not use every step.
Class: Metabolism > Metabolism of cofactors and vitamins

Riboflavin biosynthesis, plants and bacteria, GTP => riboflavin/FMN/FAD (module M00125, partly present):
1. GTP => 2,5-Diamino-6-(5-phospho-D-ribosylamino)pyrimidin-4(3H)-one. GTP + 4 H2O <=> Formate + 2,5-Diamino-6-(5-phospho-D-ribosylamino)pyrimidin-4(3H)-one + 2 Orthophosphate (R00425, EC 3.5.4.25). Catalysed by 3,4-dihydroxy 2-butanone 4-phosphate synthase / GTP cyclohydrolase II: Acid345_3140, Acid345_2148.
2. 2,5-Diamino-6-(5-phospho-D-ribosylamino)pyrimidin-4(3H)-one => 5-Amino-6-(5'-phosphoribosylamino)uracil. 2,5-Diamino-6-(5-phospho-D-ribosylamino)pyrimidin-4(3H)-one + H2O <=> 5-Amino-6-(5'-phosphoribosylamino)uracil + Ammonia (R03459, EC 3.5.4.26). Catalysed by diaminohydroxyphosphoribosylaminopyrimidine deaminase / 5-amino-6-(5-phosphoribosylamino)uracil reductase: Acid345_3337.
3. 5-Amino-6-(5'-phosphoribosylamino)uracil => 5-Amino-6-(5'-phospho-D-ribitylamino)uracil. 5-Amino-6-(5'-phospho-D-ribitylamino)uracil + NADP+ <=> 5-Amino-6-(5'-phosphoribosylamino)uracil + NADPH + H+ (R03458, EC 1.1.1.193). Catalysed by diaminohydroxyphosphoribosylaminopyrimidine deaminase / 5-amino-6-(5-phosphoribosylamino)uracil reductase: Acid345_3337.
4. 5-Amino-6-(5'-phospho-D-ribitylamino)uracil => 5-Amino-6-(1-D-ribitylamino)uracil. Reaction R07280. No gene is listed for this step.
5. New starting compound: D-Ribulose 5-phosphate => L-3,4-Dihydroxybutan-2-one 4-phosphate. D-Ribulose 5-phosphate <=> L-3,4-Dihydroxybutan-2-one 4-phosphate + Formate (R07281, EC 4.1.99.12). Catalysed by 3,4-dihydroxy 2-butanone 4-phosphate synthase / GTP cyclohydrolase II: Acid345_3140, Acid345_2148.
6. 5-Amino-6-(1-D-ribitylamino)uracil + L-3,4-Dihydroxybutan-2-one 4-phosphate => 6,7-Dimethyl-8-(D-ribityl)lumazine. 5-Amino-6-(1-D-ribitylamino)uracil + L-3,4-Dihydroxybutan-2-one 4-phosphate <=> 6,7-Dimethyl-8-(D-ribityl)lumazine + 2 H2O + Orthophosphate (R04457, EC 2.5.1.78). Catalysed by 6,7-dimethyl-8-ribityllumazine synthase: Acid345_1214.
7. 6,7-Dimethyl-8-(D-ribityl)lumazine => Riboflavin. 2 6,7-Dimethyl-8-(D-ribityl)lumazine <=> Riboflavin + 5-Amino-6-(1-D-ribitylamino)uracil (R00066, EC 2.5.1.9). Catalysed by riboflavin synthase: Acid345_2883.
8. Riboflavin => FMN. ATP + Riboflavin <=> ADP + FMN (R00549, EC 2.7.1.26). Catalysed by riboflavin kinase / FMN adenylyltransferase: Acid345_2631.
9. FMN => FAD. ATP + FMN <=> Diphosphate + FAD (R00161, EC 2.7.7.2). Catalysed by riboflavin kinase / FMN adenylyltransferase: Acid345_2631.

Further reactions:
Dimethylallyl phosphate + Reduced FMN => Prenylated FMNH2. Dimethylallyl phosphate + Reduced FMN <=> Prenylated FMNH2 + Orthophosphate (R11225, EC 2.5.1.129). Catalysed by flavin prenyltransferase: Acid345_1349.
Dimethylallyl diphosphate => Dimethylallyl phosphate. Dimethylallyl diphosphate + H2O <=> Dimethylallyl phosphate + Orthophosphate (R12896, EC 3.6.1.-). Catalysed by ADP-ribose diphosphatase: Acid345_2011.
